Molybdopterin biosynthesis in Candidatus Jettenia caeni

Class: Cofactor biosynthesis. Proteins placed by automatic annotation (unreviewed entries).

Member: molybdopterin adenylyltransferase (EC 2.7.7.75). Genes: KSU1_C0110 (I3IJ11)
  molybdopterin + ATP + H(+) = adenylyl-molybdopterin + diphosphate [RHEA:31331]
Member: molybdopterin molybdotransferase (EC 2.10.1.1). Genes: KSU1_C0173 (I3IJ74)
  adenylyl-molybdopterin + molybdate = Mo-molybdopterin + AMP + H(+) [RHEA:35047]
Member: cyclic pyranopterin monophosphate synthase (EC 4.6.1.17). Genes: moaC (KSU1_B0023, I3IGN5)
  (8S)-3',8-cyclo-7,8-dihydroguanosine 5'-triphosphate = cyclic pyranopterin phosphate + diphosphate [RHEA:49580]
